Phenylacetate degradation in Anaerocolumna sedimenticola

Class: Aromatic compound metabolism. Proteins placed by automatic annotation (unreviewed entries).

Member: phenylacetate--CoA ligase (EC 6.2.1.30). Genes: Ana3638_10895 (A0A6P1TNG9), Ana3638_10915 (A0A6P1TS01)
  2-phenylacetate + ATP + CoA = phenylacetyl-CoA + AMP + diphosphate [RHEA:20956]
